Aromatic amino acid biosynthesis in Pseudohongiella spirulinae KCTC 32221

Genome GCF_001444425.1 (Gammaproteobacteria); 18 of 23 orthologous groups present.

- AroG1, 3-deoxy-D-arabino-heptulosonate 7-phosphate (DAHP) synthase (COG0722; EC 2.5.1.54): PS2015_RS01760 (WP_058020556.1, 358 aa), PS2015_RS10405 (WP_058023275.1, 359 aa)
- AroG2, 3-deoxy-D-arabino-heptulosonate 7-phosphate (DAHP) synthase (COG3200; EC 2.5.1.54): PS2015_RS13915 (WP_058022795.1, 451 aa)
- AroB, 3-dehydroquinate synthetase (COG0337; EC 4.2.3.4): PS2015_RS13460 (WP_058022712.1, 362 aa)
- AroQ, 3-dehydroquinate dehydratase (COG0757; EC 4.2.1.10): PS2015_RS02535 (WP_058020689.1, 148 aa)
- AroE, Shikimate 5-dehydrogenase (COG0169; EC 1.1.1.25): PS2015_RS00090 (WP_058020252.1, 280 aa)
- AroK, Shikimate kinase (COG0703; EC 2.7.1.71): PS2015_RS13465 (WP_058022713.1, 188 aa)
- AroA, 5-enolpyruvylshikimate-3-phosphate synthase (COG0128; EC 2.5.1.19): PS2015_RS03370 (WP_058020907.1, 426 aa)
- AroC, Chorismate synthase (COG0082; EC 4.2.3.5): PS2015_RS09275 (WP_058021940.1, 361 aa)
- PheA, Chorismate mutase (COG1605; EC 5.4.99.5): PS2015_RS13500 (WP_058022720.1, 121 aa)
- PheA2, Prephenate dehydratase (COG0077; EC 4.2.1.51): PS2015_RS08170 (WP_058021739.1, 282 aa)
- TyrA, Prephenate dehydrogenase (COG0287; EC 1.3.1.12): PS2015_RS15460 (WP_169792284.1, 593 aa)
- TrpE, Anthranilate/para-aminobenzoate synthases component I (COG0147): PS2015_RS04140 (WP_237113371.1, 748 aa), PS2015_RS07845 (WP_058021686.1, 477 aa), PS2015_RS13705 (WP_058023385.1, 495 aa)
- PabA, Anthranilate/para-aminobenzoate synthase component II (glutamine amidotransferase) (COG0512): PS2015_RS04140 (WP_237113371.1, 748 aa), PS2015_RS13580 (WP_058022735.1, 195 aa)
- TrpD, Anthranilate phosphoribosyltransferase glycosyltransferase domain (COG0547; EC 2.4.2.18): PS2015_RS13575 (WP_058022734.1, 342 aa)
- TrpF, Phosphoribosylanthranilate isomerase (COG0135; EC 5.3.1.24): PS2015_RS09245 (WP_237113304.1, 227 aa)
- TrpC, Indole-3-glycerol phosphate synthase (COG0134; EC 4.1.1.48): PS2015_RS13570 (WP_058022733.1, 265 aa)
- TrpA, Tryptophan synthase alpha chain (COG0159; EC 4.2.1.20): PS2015_RS09235 (WP_058021929.1, 270 aa)
- TrpB, Tryptophan synthase beta chain (COG0133; EC 4.2.1.20): PS2015_RS09240 (WP_058021930.1, 414 aa)
Not found in this genome: AroGA (COG2876), AroD (COG0710), AroK2 (COG1685), AroH (COG4401), TrpB2 (COG1350)
